Pathway: Lipopolysaccharide biosynthesis - Methylocystis heyeri
KEGG pathway mhey00540
Organism: Methylocystis heyeri (Prokaryotes > Bacteria > Alphaproteobacteria > Methylocystis)
The steps and any description are KEGG's general ones. This genome's genes are matched to them by orthology.
Only part of this genome's gene assignments is listed here.
Class: Metabolism > Glycan biosynthesis and metabolism

[KDO2-lipid A biosynthesis, Raetz pathway, LpxL-LpxM type (module M00060, partly present)]
1. UDP-N-acetyl-alpha-D-glucosamine => UDP-3-O-(3-hydroxytetradecanoyl)-N-acetylglucosamine. (3R)-3-Hydroxytetradecanoyl-[acyl-carrier protein] + UDP-N-acetyl-alpha-D-glucosamine <=> Acyl-carrier protein + UDP-3-O-(3-hydroxytetradecanoyl)-N-acetylglucosamine (R04567, EC 2.3.1.129). Catalysed by UDP-N-acetylglucosamine acyltransferase: lpxA (H2LOC_005375).
2. UDP-3-O-(3-hydroxytetradecanoyl)-N-acetylglucosamine => UDP-3-O-(3-hydroxytetradecanoyl)-D-glucosamine. UDP-3-O-(3-hydroxytetradecanoyl)-N-acetylglucosamine + H2O <=> UDP-3-O-(3-hydroxytetradecanoyl)-D-glucosamine + Acetate (R04587, EC 3.5.1.108). Catalysed by UDP-3-O-[3-hydroxymyristoyl] N-acetylglucosamine deacetylase: lpxC (H2LOC_008185).
3. UDP-3-O-(3-hydroxytetradecanoyl)-D-glucosamine => UDP-2,3-bis(3-hydroxytetradecanoyl)glucosamine. UDP-3-O-(3-hydroxytetradecanoyl)-D-glucosamine + (3R)-3-Hydroxytetradecanoyl-[acyl-carrier protein] <=> UDP-2,3-bis(3-hydroxytetradecanoyl)glucosamine + Acyl-carrier protein (R04550, EC 2.3.1.191). Catalysed by UDP-3-O-[3-hydroxymyristoyl] glucosamine N-acyltransferase: lpxD (H2LOC_005385).
4. UDP-2,3-bis(3-hydroxytetradecanoyl)glucosamine => Lipid X. Reaction R04549.
5. UDP-2,3-bis(3-hydroxytetradecanoyl)glucosamine + Lipid X => Lipid A disaccharide. UDP-2,3-bis(3-hydroxytetradecanoyl)glucosamine + Lipid X <=> UDP + Lipid A disaccharide (R04606, EC 2.4.1.182). Catalysed by lipid-A-disaccharide synthase: lpxB (H2LOC_005370).
6. Lipid A disaccharide => 2,3,2'3'-Tetrakis(3-hydroxytetradecanoyl)-D-glucosaminyl-1,6-beta-D-glucosamine 1,4'-bisphosphate. ATP + Lipid A disaccharide <=> ADP + 2,3,2'3'-Tetrakis(3-hydroxytetradecanoyl)-D-glucosaminyl-1,6-beta-D-glucosamine 1,4'-bisphosphate (R04657, EC 2.7.1.130). Catalysed by tetraacyldisaccharide 4'-kinase: lpxK (H2LOC_015690).
7. 2,3,2'3'-Tetrakis(3-hydroxytetradecanoyl)-D-glucosaminyl-1,6-beta-D-glucosamine 1,4'-bisphosphate => 3-Deoxy-D-manno-octulosonyl-lipid IV(A). 2,3,2'3'-Tetrakis(3-hydroxytetradecanoyl)-D-glucosaminyl-1,6-beta-D-glucosamine 1,4'-bisphosphate + CMP-3-deoxy-D-manno-octulosonate <=> 3-Deoxy-D-manno-octulosonyl-lipid IV(A) + CMP (R04658, EC 2.4.99.12). Catalysed by 3-deoxy-D-manno-octulosonic-acid transferase: H2LOC_015695.
8. 3-Deoxy-D-manno-octulosonyl-lipid IV(A) => KDO2-lipid IVA. 3-Deoxy-D-manno-octulosonyl-lipid IV(A) + CMP-3-deoxy-D-manno-octulosonate <=> KDO2-lipid IVA + CMP (R05074, EC 2.4.99.13). Catalysed by 3-deoxy-D-manno-octulosonic-acid transferase: H2LOC_015695.
9. KDO2-lipid IVA => Lauroyl-KDO2-lipid IV(A). Reaction R05146.
10. Lauroyl-KDO2-lipid IV(A) => KDO2-lipid A. Reaction R05075.

[Further reactions]
3-Deoxy-D-manno-octulosonyl-lipid IV(A) + CMP-3-deoxy-D-manno-octulosonate <=> Di[3-deoxy-D-manno-octulosonyl]-lipid IV(A) + CMP (R06285, EC 2.4.99.13). Catalysed by 3-deoxy-D-manno-octulosonic-acid transferase: H2LOC_015695.
